MapMan bin: Protein biosynthesis > ribosome biogenesis > small ribosomal subunit (SSU) > SSU proteome > component RPS27a
Species: Medicago truncatula
Database: MapMan bin assignment (PLAZA 5.0)
Identifier: 17.1.3.1.29
Parent bin: Protein biosynthesis > ribosome biogenesis > small ribosomal subunit (SSU) > SSU proteome

Genes assigned to this bin (2):
- Medtr5g033960
- Medtr8g088060
